Citric acid cycle in Lachnospiraceae nov ERR2221278
Subsystem of AGORA2 Lachnospiraceae nov ERR2221278, a genome-scale metabolic model of Lachnospiraceae nov ERR2221278, version 2.01. It holds 6 reactions and 6 genes.
Reactions are grouped by the subsystem they have in other AGORA2 strains.

- Fumarate + Menaquinol 8 → Menaquinone 8 + Succinate in the cytoplasm. fumarate reductase (EC 1.3.99.1), no gene assigned.
- 2-Demethylmenaquinol 8 + Fumarate → 2-Demethylmenaquinone 8 + Succinate in the cytoplasm. fumarate reductase (EC 1.3.99.1), no gene assigned.
- Fumarate + Ubiquinol-8 → Ubiquinone-8 + Succinate in the cytoplasm. fumarate reductase (EC 1.3.99.1), no gene assigned.
- Fumarate + H2O ⇌ L-malate in the cytoplasm. Fumarase (EC 4.2.1.2), encoded by ERR2221278.contigs.RAST.CDS.636 or ERR2221278.contigs.RAST.CDS.637.
- Citrate + CoA + H+ ⇌ Acetyl-CoA + H2O + Oxaloacetate in the cytoplasm. Oxaloacetate synthase, reversible (EC 2.3.3.1, 2.3.3.3, 4.1.3.7), encoded by ERR2221278.contigs.RAST.CDS.942 or ERR2221278.contigs.RAST.CDS.2831.
- ATP + Oxaloacetate ⇌ ADP + CO2 + Phosphoenolpyruvate in the cytoplasm. phosphoenolpyruvate carboxykinase (EC 4.1.1.49), encoded by ERR2221278.contigs.RAST.CDS.3785 or ERR2221278.contigs.RAST.CDS.2735.